Organism: Shigella sonnei Ss046. Proteins placed by automatic annotation (unreviewed entries).

Sub-pathway: pyruvate and succinate semialdehyde from 4-hydroxyphenylacetate
Step 1 of 7: flavin reductase (NADH) (EC 1.5.1.36). Genes: hpaC (SSON_4488, Q3YU48)
  a reduced flavin + NAD(+) = an oxidized flavin + NADH + 2 H(+) [RHEA:31303]

Pathway: 4-hydroxyphenylacetate degradation (aromatic compound metabolism) in Shigella sonnei Ss046.
